# Apoptosis - fly - Vespa velutina (Asian hornet)
KEGG pathway vve04214
Organism: Vespa velutina (Asian hornet) (Eukaryotes > Animals > Insects > Hymenoptera)
Projected from a reference pathway through KEGG orthologs, so not all of it need apply to this organism.
Class: Cellular Processes > Cell growth and death

[Interactions and regulation (reference wiring, genes placed by orthology)]
* 124950340 [NR1H1] induces expression of Dronc, 124953608 [ELF1_2_4], br and Eip93F.
* Eip93F induces expression of Dark, Dronc and 124947253 [CASP7]/124948082 [CASP7].
* br induces expression of Dronc and 124947253 [CASP7]/124948082 [CASP7].
* 124953608 [ELF1_2_4] induces expression of 124947253 [CASP7]/124948082 [CASP7].
* PEK activates crc.
* Dark activates Dronc.
* Dronc activates 124947253 [CASP7]/124948082 [CASP7].
* 124947253 [CASP7]/124948082 [CASP7] inhibits bic, 124957693 [LMNB], eIF5 and Parp1.
* Dredd activates 124947253 [CASP7]/124948082 [CASP7].
* Egfr activates Ras85D.
* Traf4 activates Ask1.
* Ask1 indirectly activates bsk.
* bsk activates Jra/124953638 [JUN] and kay by phosphorylation.
* kay induces expression of 124952260 [DUSP10].
* 124952260 [DUSP10] inhibits bsk.
* Jra/124953638 [JUN] induces expression of 124952260 [DUSP10].
* egr activates wgn.
* wgn activates Traf6.
* Traf6 activates the complex of Tab2 + 124953970 [MAP3K7].
* 124953970 [MAP3K7] activates 124949659 [MAP2K7] by phosphorylation.
* 124949659 [MAP2K7] activates bsk by phosphorylation.

[Genes]
* 124950340: ecdysone receptor isoform X1 [K14034]
* Dronc (124956412): caspase-3-like [K20009; EC 3.4.22.-]
* 124953608: ecdysone-induced protein 74EF-like [K09428]
* br (124950682): broad-complex core protein isoforms 1/2/3/4/5-like isoform X1 [K02174]
* Eip93F (124955850): mushroom body large-type Kenyon cell-specific protein 1 isoform X1 [K20015]
* 124947253: caspase-1-like isoform X1 [K04397; EC 3.4.22.60]
* 124948082: caspase-1-like isoform X1 [K04397; EC 3.4.22.60]
* Dark (124951049): apoptotic protease-activating factor 1 isoform X1 [K02084]
* Drp1 (124957972): dynamin-1-like protein isoform X1 [K17065; EC 3.6.5.5]
* Marf (124955359): transmembrane GTPase Marf isoform X1 [K06030; EC 3.6.5.-]
* 124948512: cytochrome c-like [K08738]
* CytC (124948950): cytochrome c [K08738]
* Tspo (124952360): translocator protein [K05770]
* AIF (124947537): apoptosis-inducing factor 1, mitochondrial isoform X1 [K04727; EC 1.-.-.-]
* Miro (124956948): mitochondrial Rho GTPase isoform X1 [K07870; EC 3.6.5.-]
* Bruce (124947146): baculoviral IAP repeat-containing protein 6 isoform X1 [K10586; EC 2.3.2.23]
* PEK (124950428): eukaryotic translation initiation factor 2-alpha kinase [K08860; EC 2.7.11.1]
* crc (124947599): activating transcription factor of chaperone isoform X1 [K04374]
* HtrA2 (124946966): serine protease HTRA2, mitochondrial isoform X1 [K08669; EC 3.4.21.108]
* Dredd (124956357): caspase-8 [K04398; EC 3.4.22.61]
* bic (124949650): transcription factor BTF3 homolog 4 isoform X1 [K01527]
* eIF5 (124953662): eukaryotic translation initiation factor 5 [K03262]
* 124957693: lamin Dm0-like isoform X1 [K07611]
* Parp1 (124957342): poly [ADP-ribose] polymerase [K24070; EC 2.4.2.30]
* Egfr (124952612): epidermal growth factor receptor isoform X1 [K04361; EC 2.7.10.1]
* Ras85D (124957851): ras-like protein 1 isoform X1 [K07827]
* rl (124953617): mitogen-activated protein kinase 1 [K04371; EC 2.7.11.24]
* hpo (124952594): serine/threonine-protein kinase 3 isoform X1 [K04412]
* 124951845: scaffold protein salvador-like isoform X1 [K16686]
* wts (124953658): serine/threonine-protein kinase Warts-like [K08791; EC 2.7.11.1]
* Traf4 (124953904): TNF receptor-associated factor 4 isoform X1 [K09848]
* Ask1 (124946727): mitogen-activated protein kinase kinase kinase 15 isoform X1 [K04426; EC 2.7.11.25]
* egr (124954139): pre-mRNA-splicing factor CWC22 homolog [K16678]
* wgn (124950835): tumor necrosis factor receptor superfamily member wengen isoform X1 [K16679]
* Traf6 (124947452): TNF receptor-associated factor 6 [K03175; EC 2.3.2.27]
* 124953970: mitogen-activated protein kinase kinase kinase 7-like [K04427; EC 2.7.11.25]
* Tab2 (124951260): TGF-beta-activated kinase 1 and MAP3K7-binding protein 3 isoform X1 [K04404]
* 124949659: dual specificity mitogen-activated protein kinase kinase 7-like isoform X1 [K04431; EC 2.7.12.2]
* bsk (124953616): stress-activated protein kinase JNK isoform X1 [K04440; EC 2.7.11.24]
* Jra (124953637): transcription factor Jun-like isoform X1 [K04448]
* 124953638: transcription factor Jun-like isoform X1 [K04448]
* kay (124955780): transcription factor kayak isoform X1 [K09031]
* 124952260: dual specificity protein phosphatase 10-like isoform X1 [K20216; EC 3.1.3.16, 3.1.3.48]
* tefu (124956012): serine-protein kinase ATM isoform X1 [K04728; EC 2.7.11.1]
* 124954483: serine/threonine-protein kinase ATR isoform X1 [K06640; EC 2.7.11.1]
